Organism: Arabidopsis thaliana
Source: MapMan bin assignment (PLAZA 5.0)

Genes assigned to this bin (1):
- AT1G06270 (Pentatricopeptide repeat (PPR) superfamily protein)

MapMan bin: RNA processing > organelle machinery > pre-mRNA splicing > mitochondrial RNA splicing > splicing factor (MID1)
Identifier: 16.11.4.2.4
Parent bin: RNA processing > organelle machinery > pre-mRNA splicing > mitochondrial RNA splicing
